CTP biosynthesis via salvage pathway in Eremococcus coleocola ACS-139-V-Col8

Class: Pyrimidine metabolism. Proteins placed by automatic annotation (unreviewed entries).

Sub-pathway: CTP from cytidine
Step 1 of 3: uridine/cytidine kinase (EC 2.7.1.48). Genes: udk (HMPREF9257_1294, E4KP11)
  uridine + ATP = UMP + ADP + H(+) [RHEA:16825]
  cytidine + ATP = CMP + ADP + H(+) [RHEA:24674]
